2697500.4 (emmamglass/ProbioticsAndWomensHealth): Lysine degradation
Organism: Bhargavaea massiliensis
3 reactions and 2 genes.
The model file names no subsystems; reactions are grouped by the subsystem or pathway that their identifiers have in BiGG, VMH, KEGG or MetaCyc, so a group may be only a fragment of its pathway.
Gene identifiers with a prefix, such as btk:BT9727_2073, appear to be sequence matches in KEGG and can belong to other species.

1. glutarate-semialdehyde:NAD+ oxidoreductase (rxn01729_c), EC 1.2.1.20
   5-Oxopentanoate + H2O + NAD ⇌ Glutarate + NADH + 2 H+  (cytosol)
   Genes: btk:BT9727_2073

2. D-Lysine:2-oxocarboxylate aminotransferase (rxn11968_c), EC 2.6.1.21
   D-Lysine + 2-Oxo acid ⇌ 2-Oxo-6-aminocaproate + D-Amino acid  (cytosol)
   Genes: spsy:AZE41_07415

3. L-2-Aminoadipate-6-Semialdehyde:Nad+ 6-Oxidoreductase (rxn39376_c)
   H2O + NAD + Allysine ⇌ NADH + 2 H+ + L-2-Aminoadipate  (cytosol)